Organism: Sulfurirhabdus autotrophica. Proteins placed by automatic annotation (unreviewed entries).

Sub-pathway: 1-deoxy-D-xylulose 5-phosphate from D-glyceraldehyde 3-phosphate and pyruvate
Step 1 of 1: 1-deoxy-D-xylulose-5-phosphate synthase (EC 2.2.1.7). Genes: dxs (EDC63_12244, A0A4R3XTW5)
  D-glyceraldehyde 3-phosphate + pyruvate + H(+) = 1-deoxy-D-xylulose 5-phosphate + CO2 [RHEA:12605]

Pathway: 1-deoxy-D-xylulose 5-phosphate biosynthesis (metabolic intermediate biosynthesis) in Sulfurirhabdus autotrophica.
